External stimuli response > drought > stomatal closure signalling
Durio zibethinus, MapMan bin assignment (PLAZA 5.0)

Identifier: 26.5.1
Parent bin: External stimuli response > drought
Child terms with annotated genes: External stimuli response > drought > stomatal closure signalling > calcium sensor (CAS) (1)

External stimuli response > drought > stomatal closure signalling > calcium sensor (CAS) (1):
- Duzib068G1132
